Thiohalobacter thiocyanaticus FOKN1

Carbohydrate-active enzymes of this genome, by CAZy family (locus or protein name [GenBank protein]).
Taxonomy ID: 585455
Lineage: cellular organisms; Bacteria; Pseudomonadati; Pseudomonadota; Gammaproteobacteria; Thiohalobacterales; Thiohalobacteraceae; Thiohalobacter
Glycoside Hydrolases (GH) in 16 proteins; GlycosylTransferases (GT) in 36 proteins; Carbohydrate Esterases (CE) in 1 proteins; Carbohydrate-Binding Modules (CBM) in 6 proteins

GH3 (1): FOKN1_2130 [BAZ94510.1]
GH13 (1): FOKN1_1963 [BAZ94343.1]
GH23 (4): FOKN1_1086 [BAZ93486.1]; FOKN1_2357 [BAZ94731.1]; FOKN1_0456 [BAZ92860.1]; FOKN1_1259 [BAZ93658.1]
GH23+CBM50+CBM50+CBM50 (1): FOKN1_2350 [BAZ94724.1]
GH57 (1): FOKN1_1521 [BAZ93917.1]
GH73 (1): FOKN1_1458 [BAZ93854.1]
GH77 (1): FOKN1_1522 [BAZ93918.1]
GH103 (1): FOKN1_2854 [BAZ95212.1]
GH186 (1): FOKN1_0123 [BAZ92528.1]
GHnc (3): FOKN1_2048 [BAZ94428.1]; FOKN1_1841 [BAZ94227.1]; FOKN1_2855 [BAZ95213.1]
GT2 (7): FOKN1_0587 [BAZ92989.1]; FOKN1_2894 [BAZ95252.1]; FOKN1_2647 [BAZ95017.1]; FOKN1_2790 [BAZ95150.1]; FOKN1_1620 [BAZ94008.1]; FOKN1_0125 [BAZ92530.1]; FOKN1_1644 [BAZ94032.1]
GT4 (12): FOKN1_0610 [BAZ93012.1]; FOKN1_0585 [BAZ92987.1]; FOKN1_2313 [BAZ94687.1]; FOKN1_0588 [BAZ92990.1]; FOKN1_2168 [BAZ94545.1]; FOKN1_0257 [BAZ92661.1]; FOKN1_2403 [BAZ94777.1]; FOKN1_0584 [BAZ92986.1]; FOKN1_2320 [BAZ94694.1]; FOKN1_2323 [BAZ94697.1]; FOKN1_0258 [BAZ92662.1]; FOKN1_2321 [BAZ94695.1]
GT5 (1): FOKN1_0977 [BAZ93377.1]
GT9 (1): FOKN1_0614 [BAZ93016.1]
GT19 (1): FOKN1_2067 [BAZ94447.1]
GT25 (1): FOKN1_0613 [BAZ93015.1]
GT28 (1): FOKN1_2668 [BAZ95038.1]
GT30 (1): FOKN1_0617 [BAZ93019.1]
GT35 (3): FOKN1_1523 [BAZ93919.1]; FOKN1_2361 [BAZ94735.1]; FOKN1_2420 (fragment) [BAZ94793.1]
GT41 (1): FOKN1_0794 [BAZ93196.1]
GT51 (2): FOKN1_0067 [BAZ92472.1]; FOKN1_1782 [BAZ94168.1]
GT119 (2): FOKN1_2669 [BAZ95039.1]; FOKN1_2853 [BAZ95211.1]
GT121 (2): FOKN1_1298 [BAZ93696.1]; FOKN1_2317 [BAZ94691.1]
GTnc (1): FOKN1_2325 [BAZ94699.1]
CE11 (1): FOKN1_2660 [BAZ95030.1]
CBM48+GH13 (1): FOKN1_1519 [BAZ93915.1]
CBM50 (4): FOKN1_2501 [BAZ94872.1]; FOKN1_1052 [BAZ93452.1]; FOKN1_0356 [BAZ92760.1]; FOKN1_2038 [BAZ94418.1]